Organism: Hyalangium minutum. Proteins placed by automatic annotation (unreviewed entries).

Sub-pathway: D-alanine from L-alanine
Step 1 of 1: alanine racemase (EC 5.1.1.1). Genes: DB31_1200 (A0A085WEM2)
  L-alanine = D-alanine [RHEA:20249]

Pathway: D-alanine biosynthesis (amino-acid biosynthesis) in Hyalangium minutum.
